Alanine and Aspartate Metabolism in Croceicoccus pelagius Ery9
Subsystem of EMBL GEMs Croceicoccus pelagius Ery9, a genome-scale metabolic model of Croceicoccus pelagius Ery9. It holds 6 reactions and 9 genes.
The model file names no subsystems; reactions are grouped by the subsystem or pathway that their identifiers have in BiGG, VMH, KEGG or MetaCyc, so a group may be only a fragment of its pathway.

1. Alanine racemase (ALAR), EC 5.1.1.1
   L-Alanine ⇌ D-Alanine  (cytosol)
   Genes: WP_066761856.1

2. L-alanine transaminase (ALATA_L), EC 2.6.1.2
   2-Oxoglutarate + L-Alanine ⇌ L-Glutamate + Pyruvate  (cytosol)
   Genes: WP_066766845.1

3. Aspartate transaminase (ASPTA), EC 2.6.1.1
   2-Oxoglutarate + L-Aspartate ⇌ L-Glutamate + Oxaloacetate  (cytosol)
   Genes: WP_066763694.1 or WP_082924428.1

4. L-asparaginase (ASNN), EC 3.5.1.38
   L-Asparagine + H2O → L-Aspartate + Ammonium  (cytosol)
   Genes: WP_066765082.1 or WP_082924402.1

5. Asparagine synthase (glutamine-hydrolysing) (ASNS1), EC 6.3.5.4
   L-Aspartate + ATP + L-Glutamine + H2O → AMP + L-Asparagine + L-Glutamate + H+ + Diphosphate  (cytosol)
   Genes: WP_066761945.1 or WP_066766415.1

6. L-aspartate oxidase (ASPO1), EC 1.4.3.2
   L-Aspartate + H2O + O2 → Hydrogen peroxide + Ammonium + Oxaloacetate  (cytosol)
   Genes: WP_066763992.1

Genes: WP_066761856.1, WP_066766845.1, WP_066765082.1, WP_082924402.1, WP_066761945.1, WP_066766415.1, WP_066763992.1, WP_066763694.1, WP_082924428.1